Organism: Psychroflexus salarius. Proteins placed by automatic annotation (unreviewed entries).

Sub-pathway: UDP-alpha-D-glucuronate from UDP-alpha-D-glucose
Step 1 of 1: UDP-glucose 6-dehydrogenase (EC 1.1.1.22). Genes: SAMN05444278_103100 (A0A1M4UTM5)
  UDP-alpha-D-glucose + 2 NAD(+) + H2O = UDP-alpha-D-glucuronate + 2 NADH + 3 H(+) [RHEA:23596]

Pathway: UDP-alpha-D-glucuronate biosynthesis (nucleotide-sugar biosynthesis) in Psychroflexus salarius.
